Lj0g3v0351959 targets
Lotus japonicus, PlantRegMap

Method: promoter motif matches that lie in conserved elements or pass the FunTFBS conservation filter

Targets with a functional binding site (FunTFBS) (44):
Lj3g3v2384350, Lj5g3v1208170, Lj0g3v0310529, Lj0g3v0256729, Lj0g3v0225459, Lj0g3v0118219, Lj6g3v1901350, Lj0g3v0171859, Lj5g3v2298090, Lj4g3v2580350, Lj0g3v0046889, Lj0g3v0328409, Lj1g3v4717490, Lj6g3v2218640, Lj3g3v2575890, Lj1g3v3690230, Lj5g3v2060960, Lj3g3v1581530, Lj5g3v1167370, Lj6g3v0524120, Lj2g3v2003050, Lj0g3v0173969, Lj1g3v3441360, Lj2g3v0146580, Lj0g3v0178979,
Lj1g3v4156000, Lj1g3v0095360, Lj0g3v0275149, Lj4g3v1316190, Lj4g3v1107850, Lj0g3v0230109, Lj0g3v0309489, Lj2g3v2088200, Lj0g3v0060389, Lj0g3v0143089, Lj0g3v0116889, Lj5g3v2045590, Lj0g3v0352019, Lj0g3v0169799, Lj0g3v0057299, Lj0g3v0328889, Lj5g3v1208160, Lj0g3v0187739, Lj6g3v1826380

Targets with a motif in a conserved element (414):
Lj0g3v0009819, Lj0g3v0009829, Lj0g3v0019799, Lj0g3v0019809, Lj0g3v0019829, Lj0g3v0054419, Lj0g3v0057909, Lj0g3v0072539, Lj0g3v0074549, Lj0g3v0077779, Lj0g3v0078059, Lj0g3v0078069, Lj0g3v0078089, Lj0g3v0082689, Lj0g3v0087639, Lj0g3v0096189, Lj0g3v0133079, Lj0g3v0149769, Lj0g3v0158069, Lj0g3v0160879, Lj0g3v0162479, Lj0g3v0170219, Lj0g3v0177629, Lj0g3v0188349, Lj0g3v0190199,
Lj0g3v0190259, Lj0g3v0205239, Lj0g3v0215859, Lj0g3v0236769, Lj0g3v0236819, Lj0g3v0240209, Lj0g3v0247819, Lj0g3v0250679, Lj0g3v0254949, Lj0g3v0259839, Lj0g3v0264599, Lj0g3v0279299, Lj0g3v0288819, Lj0g3v0288879, Lj0g3v0289089, Lj0g3v0289099, Lj0g3v0289259, Lj0g3v0289279, Lj0g3v0290109, Lj0g3v0290779, Lj0g3v0290849, Lj0g3v0291179, Lj0g3v0291239, Lj0g3v0291249, Lj0g3v0291269,
Lj0g3v0291359, Lj0g3v0292559, Lj0g3v0292589, Lj0g3v0293199, Lj0g3v0293229, Lj0g3v0293539, Lj0g3v0294759, Lj0g3v0295069, Lj0g3v0296309, Lj0g3v0296579, Lj0g3v0296789, Lj0g3v0296849, Lj0g3v0296959, Lj0g3v0297519, Lj0g3v0297689, Lj0g3v0297799, Lj0g3v0298339, Lj0g3v0298429, Lj0g3v0298549, Lj0g3v0298689, Lj0g3v0298749, Lj0g3v0298939, Lj0g3v0298999, Lj0g3v0299139, Lj0g3v0299979,
Lj0g3v0300409, Lj0g3v0300439, Lj0g3v0300719, Lj0g3v0301129, Lj0g3v0301399, Lj0g3v0301429, Lj0g3v0302349, Lj0g3v0302369, Lj0g3v0302489, Lj0g3v0303179, Lj0g3v0303909, Lj0g3v0304149, Lj0g3v0304179, Lj0g3v0304189, Lj0g3v0304769, Lj0g3v0304989, Lj0g3v0305149, Lj0g3v0305389, Lj0g3v0305399, Lj0g3v0306489, Lj0g3v0306539, Lj0g3v0306649, Lj0g3v0306709, Lj0g3v0307629, Lj0g3v0307809,
Lj0g3v0308199, Lj0g3v0308729, Lj0g3v0309059, Lj0g3v0309269, Lj0g3v0309679, Lj0g3v0309859, Lj0g3v0310409, Lj0g3v0310809, Lj0g3v0310839, Lj0g3v0310899, Lj0g3v0310989, Lj0g3v0310999, Lj0g3v0311439, Lj0g3v0311539, Lj0g3v0312169, Lj0g3v0312409, Lj0g3v0312549, Lj0g3v0312789, Lj0g3v0313379, Lj0g3v0313619, Lj0g3v0314369, Lj0g3v0314429, Lj0g3v0314589, Lj0g3v0314599, Lj0g3v0315069,
Lj0g3v0315489, Lj0g3v0315939, Lj0g3v0316449, Lj0g3v0316589, Lj0g3v0316989, Lj0g3v0317069, Lj0g3v0317079, Lj0g3v0317209, Lj0g3v0317329, Lj0g3v0317339, Lj0g3v0317419, Lj0g3v0317429, Lj0g3v0317959, Lj0g3v0318289, Lj0g3v0318329, Lj0g3v0318419, Lj0g3v0318479, Lj0g3v0318659, Lj0g3v0318669, Lj0g3v0318819, Lj0g3v0319459, Lj0g3v0319729, Lj0g3v0319739, Lj0g3v0320119, Lj0g3v0320129,
Lj0g3v0320409, Lj0g3v0321439, Lj0g3v0322359, Lj0g3v0322619, Lj0g3v0322719, Lj0g3v0322829, Lj0g3v0322839, Lj0g3v0322949, Lj0g3v0322969, Lj0g3v0323079, Lj0g3v0323409, Lj0g3v0324469, Lj0g3v0324549, Lj0g3v0324799, Lj0g3v0324809, Lj0g3v0325099, Lj0g3v0325109, Lj0g3v0325769, Lj0g3v0325879, Lj0g3v0326199, Lj0g3v0326299, Lj0g3v0326339, Lj0g3v0326519, Lj0g3v0326529, Lj0g3v0326539,
Lj0g3v0326899, Lj0g3v0327189, Lj0g3v0327269, Lj0g3v0327449, Lj0g3v0327929, Lj0g3v0328419, Lj0g3v0328829, Lj0g3v0329219, Lj0g3v0329709, Lj0g3v0330369, Lj0g3v0331459, Lj0g3v0331469, Lj0g3v0331519, Lj0g3v0331529, Lj0g3v0331539, Lj0g3v0331569, Lj0g3v0331909, Lj0g3v0333169, Lj0g3v0333319, Lj0g3v0333709, Lj0g3v0333789, Lj0g3v0335049, Lj0g3v0335099, Lj0g3v0335219, Lj0g3v0335649,
Lj0g3v0335939, Lj0g3v0336429, Lj0g3v0336439, Lj0g3v0336769, Lj0g3v0336899, Lj0g3v0337019, Lj0g3v0338399, Lj0g3v0338449, Lj0g3v0338459, Lj0g3v0338999, Lj0g3v0339109, Lj0g3v0339199, Lj0g3v0339749, Lj0g3v0339769, Lj0g3v0339989, Lj0g3v0340109, Lj0g3v0340169, Lj0g3v0340399, Lj0g3v0340669, Lj0g3v0340849, Lj0g3v0341039, Lj0g3v0341049.3, Lj0g3v0341409, Lj0g3v0341489, Lj0g3v0341569,
Lj0g3v0341899, Lj0g3v0341919, Lj0g3v0342589, Lj0g3v0342659, Lj0g3v0342959, Lj0g3v0343509, Lj0g3v0345169, Lj0g3v0345439, Lj0g3v0345529, Lj0g3v0346349, Lj0g3v0346429, Lj0g3v0346879, Lj0g3v0346969, Lj0g3v0347549, Lj0g3v0348199, Lj0g3v0348269, Lj0g3v0348329, Lj0g3v0348379, Lj0g3v0348389, Lj0g3v0350199, Lj0g3v0350389, Lj0g3v0350699, Lj0g3v0350809, Lj0g3v0351019, Lj0g3v0351609.2,
Lj0g3v0351629, Lj0g3v0351959, Lj0g3v0352149, Lj0g3v0352199, Lj0g3v0352289, Lj0g3v0352669, Lj0g3v0352759, Lj0g3v0352769, Lj0g3v0353059, Lj0g3v0353609, Lj0g3v0353949, Lj0g3v0354419, Lj0g3v0354429, Lj0g3v0354499, Lj0g3v0354639, Lj0g3v0355239, Lj0g3v0355359, Lj0g3v0355469, Lj0g3v0355479, Lj0g3v0356359, Lj0g3v0356379, Lj0g3v0356659, Lj0g3v0356679, Lj0g3v0356689, Lj0g3v0356929,
Lj0g3v0357009, Lj0g3v0357029, Lj0g3v0357389, Lj0g3v0357529, Lj0g3v0357689, Lj0g3v0359019, Lj0g3v0359029, Lj0g3v0359249, Lj0g3v0359349, Lj0g3v0359729, Lj0g3v0360109, Lj0g3v0360119, Lj0g3v0360689, Lj0g3v0360899, Lj0g3v0361039, Lj0g3v0361409, Lj0g3v0361429, Lj0g3v0361529, Lj0g3v0362029, Lj0g3v0362119, Lj0g3v0362759, Lj0g3v0363439, Lj0g3v0363559, Lj0g3v0363959, Lj1g3v0270440,
Lj1g3v0448950, Lj1g3v0775780, Lj1g3v1079490, Lj1g3v1148620, Lj1g3v1442490, Lj1g3v1525890, Lj1g3v1650100, Lj1g3v1697890, Lj1g3v1814310, Lj1g3v2126110, Lj1g3v2126190, Lj1g3v2139650, Lj1g3v2139660, Lj1g3v2296480, Lj1g3v2370100, Lj1g3v2448120, Lj1g3v3182340, Lj1g3v3593810, Lj1g3v3690120, Lj1g3v3690130, Lj1g3v3943580, Lj1g3v3979410, Lj1g3v4140640, Lj1g3v4289030, Lj1g3v4404410,
Lj1g3v4578500, Lj1g3v4579310, Lj1g3v4701790, Lj1g3v4701800, Lj1g3v4741440, Lj1g3v4807580, Lj1g3v4916300, Lj1g3v4916310, Lj2g3v1079610, Lj2g3v1105300, Lj2g3v1172460, Lj2g3v1265070, Lj2g3v1267230, Lj2g3v1439670, Lj2g3v1468280, Lj2g3v1560850, Lj2g3v1643230, Lj2g3v1647850, Lj2g3v1744990, Lj2g3v1982960, Lj2g3v2001780, Lj2g3v2876120, Lj2g3v2900020, Lj3g3v0323160, Lj3g3v0323430,
Lj3g3v0461270, Lj3g3v0461570, Lj3g3v0488360, Lj3g3v0807680, Lj3g3v0824970, Lj3g3v0938200, Lj3g3v1011110, Lj3g3v1295850, Lj3g3v1295860, Lj3g3v1313780, Lj3g3v2027200, Lj3g3v2691880, Lj3g3v2722630, Lj3g3v2782650, Lj3g3v2888300, Lj3g3v2988240, Lj3g3v3242080, Lj3g3v3247360, Lj3g3v3553960, Lj4g3v0071070, Lj4g3v0177580, Lj4g3v0445490, Lj4g3v0486220, Lj4g3v0509020, Lj4g3v0620290,
Lj4g3v0684000, Lj4g3v1189720, Lj4g3v1273470, Lj4g3v1290590, Lj4g3v1687550, Lj4g3v1983260, Lj4g3v1983540, Lj4g3v2215210, Lj4g3v2378430, Lj4g3v2400630, Lj4g3v2524970, Lj4g3v2604780, Lj4g3v3114290, Lj5g3v0144440, Lj5g3v0769570, Lj5g3v1175640, Lj5g3v1301210, Lj5g3v1452280, Lj5g3v1497850, Lj5g3v1865700, Lj5g3v1903710, Lj5g3v1949720, Lj5g3v2145920, Lj5g3v2224490, Lj5g3v2298100,
Lj6g3v0802280, Lj6g3v1048880, Lj6g3v1537050, Lj6g3v1586670, Lj6g3v1587680, Lj6g3v1693020, Lj6g3v1765590, Lj6g3v1826370, Lj6g3v1881430, Lj6g3v1971250, Lj6g3v2006220, Lj6g3v2192210, Ljchlorog3v0000460, Ljchlorog3v0000470
